A KEGG organism pathway
Organism: Congregibacter brevis (Prokaryotes > Bacteria > other Gammaproteobacteria > Congregibacter)
The steps and any description are KEGG's general ones. This genome's genes are matched to them by orthology.
Only part of this genome's gene assignments is listed here.

Reactions
* Crotonoyl-CoA => (S)-3-Hydroxybutanoyl-CoA. (S)-3-Hydroxybutanoyl-CoA <=> Crotonoyl-CoA + H2O (R03026, EC 4.2.1.17). Catalysed by 3-hydroxyacyl-CoA dehydrogenase / enoyl-CoA hydratase / 3-hydroxybutyryl-CoA epimerase / enoyl-CoA isomerase: fadB (R0137_04945).
* (S)-3-Hydroxybutanoyl-CoA <=> Acetoacetyl-CoA. (S)-3-Hydroxybutanoyl-CoA + NAD+ <=> Acetoacetyl-CoA + NADH + H+ (R01975, EC 1.1.1.35). Catalysed by 3-hydroxyacyl-CoA dehydrogenase / enoyl-CoA hydratase / 3-hydroxybutyryl-CoA epimerase / enoyl-CoA isomerase: fadB.
* Acetoacetyl-CoA => Acetyl-CoA. 2 Acetyl-CoA <=> CoA + Acetoacetyl-CoA (R00238, EC 2.3.1.9). Catalysed by acetyl-CoA C-acetyltransferase: R0137_03105, R0137_09955.
* [Dihydrolipoyllysine-residue succinyltransferase] S-glutaryldihydrolipoyllysine => Glutaryl-CoA. Glutaryl-CoA + Enzyme N6-(dihydrolipoyl)lysine <=> CoA + [Dihydrolipoyllysine-residue succinyltransferase] S-glutaryldihydrolipoyllysine (R02571, EC 2.3.1.61). Catalysed by 2-oxoglutarate dehydrogenase E2 component (dihydrolipoamide succinyltransferase): odhB (R0137_12300).
* Enzyme N6-(dihydrolipoyl)lysine => Enzyme N6-(lipoyl)lysine. Enzyme N6-(dihydrolipoyl)lysine + NAD+ <=> Enzyme N6-(lipoyl)lysine + NADH + H+ (R07618, EC 1.8.1.4). Catalysed by dihydrolipoyl dehydrogenase: lpdA (R0137_04055), lpdA (R0137_12295).

This pathway is Lysine degradation - Congregibacter brevis.
KEGG pathway cbrv00310
Class: Metabolism > Amino acid metabolism
